Pathway: Glycolysis / Gluconeogenesis - Salvelinus sp. IW2-2015 (Arctic char)
KEGG pathway salp00010
Organism: Salvelinus sp. IW2-2015 (Arctic char) (Eukaryotes > Animals > Fishes > other Teleostei)
Derived from the reference map by orthology, which does not show that the pathway is active here.
Class: Metabolism > Carbohydrate metabolism

## Glycolysis (Embden-Meyerhof pathway), glucose => pyruvate (module M00001, complete in this genome)
Step 1: alpha-D-Glucose => alpha-D-Glucose 6-phosphate. ATP + alpha-D-Glucose <=> ADP + alpha-D-Glucose 6-phosphate (R01786, EC 2.7.1.1, 2.7.1.2). Catalysed by hexokinase: 111957358, 111957360, 111968131, hk2 (111974120), hkdc1 (111978431), 111980190, 111982354, 112068013; glucokinase: 111957731, gck (111974003). Alternatively: alpha-D-Glucose + ADP <=> alpha-D-Glucose 6-phosphate + AMP (R09085, EC 2.7.1.147). Catalysed by ADP-dependent glucokinase: adpgk (111962072), adpgk2 (111963113), 111968880.
Step 2: alpha-D-Glucose 6-phosphate <=> D-Fructose 6-phosphate (R13199, EC 5.3.1.9). Catalysed by glucose-6-phosphate isomerase: gpia (111962701), 111974744.
Step 3: D-Fructose 6-phosphate => D-Fructose 1,6-bisphosphate. ATP + D-Fructose 6-phosphate <=> ADP + D-Fructose 1,6-bisphosphate (R00756, EC 2.7.1.11). Catalysed by 6-phosphofructokinase 1: 111956751, 111966146, pfkmb (111966894), pfkpa (111973068), pfkma (111977011), 112069245.
Step 4: D-Fructose 1,6-bisphosphate <=> Glycerone phosphate + D-Glyceraldehyde 3-phosphate (R01068, EC 4.1.2.13). Catalysed by fructose-bisphosphate aldolase, class I: 111958791, 111965407, 111971469, 111977089, 111978232, aldoaa (111982014), 111982609, 112069061.
Step 5: Glycerone phosphate <=> D-Glyceraldehyde 3-phosphate. D-Glyceraldehyde 3-phosphate <=> Glycerone phosphate (R01015, EC 5.3.1.1). Catalysed by triosephosphate isomerase (TIM): 111955227, 111955672, 111958987, 111965223.
Step 6: D-Glyceraldehyde 3-phosphate <=> 3-Phospho-D-glyceroyl phosphate. D-Glyceraldehyde 3-phosphate + Orthophosphate + NAD+ <=> 3-Phospho-D-glyceroyl phosphate + NADH + H+ (R01061, EC 1.2.1.12). Catalysed by glyceraldehyde 3-phosphate dehydrogenase (phosphorylating): 111955070, 111955670, 111955671, gapdh (111978076), 112081056; glyceraldehyde-3-phosphate dehydrogenase (phosphorylating), spermatogenic: 111958765, gapdhs (111964879).
Step 7: 3-Phospho-D-glyceroyl phosphate <=> 3-Phospho-D-glycerate. ATP + 3-Phospho-D-glycerate <=> ADP + 3-Phospho-D-glyceroyl phosphate (R01512, EC 2.7.2.3). Catalysed by phosphoglycerate kinase: 111950397, 111980258.
Step 8: 3-Phospho-D-glycerate <=> 2-Phospho-D-glycerate. 2-Phospho-D-glycerate <=> 3-Phospho-D-glycerate (R01518, EC 5.4.2.11). Catalysed by 2,3-bisphosphoglycerate-dependent phosphoglycerate mutase: pgam2 (111961670), 111968082, 111969290, 111977859; bisphosphoglycerate/phosphoglycerate mutase: 111952995, 111962766.
Step 9: 2-Phospho-D-glycerate <=> Phosphoenolpyruvate. 2-Phospho-D-glycerate <=> Phosphoenolpyruvate + H2O (R00658, EC 4.2.1.11). Catalysed by enolase 1/2/3: 111955288, 111955666, eno1b (111964220), 111970286, 112073407, 112075978, 112081044; enolase 4: eno4 (111978825).
Step 10: Phosphoenolpyruvate => Pyruvate. ATP + Pyruvate <=> ADP + Phosphoenolpyruvate (R00200, EC 2.7.1.40). Catalysed by pyruvate kinase: 111969336, 111974719, pklr (112074061).

## Gluconeogenesis, oxaloacetate => fructose-6P (module M00003, complete in this genome)
Step 1: Oxaloacetate => Phosphoenolpyruvate. GTP + Oxaloacetate <=> GDP + Phosphoenolpyruvate + CO2 (R00431, EC 4.1.1.32). Catalysed by phosphoenolpyruvate carboxykinase (GTP): 111953319, pck1 (111961621), pck2 (111972759). Alternatively: ITP + Oxaloacetate <=> IDP + Phosphoenolpyruvate + CO2 (R00726, EC 4.1.1.32). Catalysed by phosphoenolpyruvate carboxykinase (GTP): 111953319, pck1, pck2.
Step 2: Phosphoenolpyruvate <=> 2-Phospho-D-glycerate. Reaction R00658 (111955288, 111955666, eno1b, 111970286, 112073407, 112075978, 112081044, eno4), as in step 9 of module M00001.
Step 3: 2-Phospho-D-glycerate <=> 3-Phospho-D-glycerate. Reaction R01518 (pgam2, 111968082, 111969290, 111977859, 111952995, 111962766), as in step 8 of module M00001.
Step 4: 3-Phospho-D-glycerate <=> 3-Phospho-D-glyceroyl phosphate. Reaction R01512 (111950397, 111980258), as in step 7 of module M00001.
Step 5: 3-Phospho-D-glyceroyl phosphate <=> D-Glyceraldehyde 3-phosphate. Reaction R01061 (111955070, 111955670, 111955671, gapdh, 112081056, 111958765, gapdhs), as in step 6 of module M00001.
Step 6: D-Glyceraldehyde 3-phosphate <=> Glycerone phosphate. Reaction R01015 (111955227, 111955672, 111958987, 111965223), as in step 5 of module M00001.
Step 7: Glycerone phosphate + D-Glyceraldehyde 3-phosphate <=> D-Fructose 1,6-bisphosphate. Reaction R01068 (111958791, 111965407, 111971469, 111977089, 111978232, aldoaa, 111982609, 112069061), as in step 4 of module M00001.
Step 8: D-Fructose 1,6-bisphosphate => D-Fructose 6-phosphate. D-Fructose 1,6-bisphosphate + H2O <=> D-Fructose 6-phosphate + Orthophosphate (R00762, EC 3.1.3.11). Catalysed by fructose-1,6-bisphosphatase I: 111961314, 111981111, 112077719.

## Further reactions
  Pyruvate + Thiamin diphosphate => 2-(alpha-Hydroxyethyl)thiamine diphosphate. Pyruvate + Thiamin diphosphate <=> 2-(alpha-Hydroxyethyl)thiamine diphosphate + CO2 (R00014, EC 1.2.4.1). Catalysed by pyruvate dehydrogenase E1 component subunit alpha: 111950366, 111964305, 111973256, 112072134; pyruvate dehydrogenase E1 component subunit beta: pdhb (112074120).
  2-(alpha-Hydroxyethyl)thiamine diphosphate + Enzyme N6-(lipoyl)lysine <=> [Dihydrolipoyllysine-residue acetyltransferase] S-acetyldihydrolipoyllysine + Thiamin diphosphate (R03270, EC 1.2.4.1). Catalysed by pyruvate dehydrogenase E1 component subunit alpha: 111950366, 111964305, 111973256, 112072134; pyruvate dehydrogenase E1 component subunit beta: pdhb.
  Enzyme N6-(dihydrolipoyl)lysine <=> Enzyme N6-(lipoyl)lysine. Enzyme N6-(dihydrolipoyl)lysine + NAD+ <=> Enzyme N6-(lipoyl)lysine + NADH + H+ (R07618, EC 1.8.1.4). Catalysed by dihydrolipoyl dehydrogenase: 111962178, 111971987.
  alpha-D-Glucose <=> beta-D-Glucose (R01602, EC 5.1.3.3). Catalysed by aldose 1-epimerase: galm (111978219).
  beta-D-Glucose => beta-D-Glucose 6-phosphate. ATP + beta-D-Glucose <=> ADP + beta-D-Glucose 6-phosphate (R01600, EC 2.7.1.1, 2.7.1.2). Catalysed by hexokinase: 111957358, 111957360, 111968131, hk2, hkdc1, 111980190, 111982354, 112068013; glucokinase: 111957731, gck.
  beta-D-Glucose <=> beta-D-Glucose 6-phosphate. beta-D-Glucose + ADP <=> beta-D-Glucose 6-phosphate + AMP (R09086, EC 2.7.1.147). Catalysed by ADP-dependent glucokinase: adpgk, adpgk2, 111968880.
  alpha-D-Glucose 6-phosphate => alpha-D-Glucose. alpha-D-Glucose 6-phosphate + H2O <=> alpha-D-Glucose + Orthophosphate (R01788, EC 3.1.3.9). Catalysed by glucose-6-phosphatase: 111967688, g6pc1a.1 (111967689), g6pc3 (111967986), g6pc2 (111974825), 111977591, 111977777, 112070087.
  alpha-D-Glucose 6-phosphate <=> beta-D-Glucose 6-phosphate (R02739, EC 5.3.1.9). Catalysed by glucose-6-phosphate isomerase: gpia, 111974744.
  alpha-D-Glucose 6-phosphate <=> beta-D-Fructose 6-phosphate (R02740, EC 5.3.1.9). Catalysed by glucose-6-phosphate isomerase: gpia, 111974744.
  3-Phospho-D-glyceroyl phosphate <=> 2,3-Bisphospho-D-glycerate (R01662, EC 5.4.2.4). Catalysed by bisphosphoglycerate/phosphoglycerate mutase: 111952995, 111962766.
  2,3-Bisphospho-D-glycerate <=> 3-Phospho-D-glycerate. 2,3-Bisphospho-D-glycerate + Protein histidine <=> 3-Phospho-D-glycerate + Protein N(tau)-phospho-L-histidine (R01516, EC 5.4.2.11). Catalysed by bisphosphoglycerate/phosphoglycerate mutase: 111952995, 111962766.
  2,3-Bisphospho-D-glycerate => 2-Phospho-D-glycerate. 2,3-Bisphospho-D-glycerate + H2O <=> 2-Phospho-D-glycerate + Orthophosphate (R09532, EC 3.1.3.80). Catalysed by multiple inositol-polyphosphate phosphatase / 2,3-bisphosphoglycerate 3-phosphatase: 111951788, 111967782, minpp1b (111977848).
  Acetate => Acetyl-CoA. ATP + Acetate + CoA <=> AMP + Diphosphate + Acetyl-CoA (R00235, EC 6.2.1.1). Catalysed by acetyl-CoA synthetase: acss1 (111951869), 111966292, 111976981.
  Acetaldehyde <=> Acetate. Acetaldehyde + NAD+ + H2O <=> Acetate + NADH + H+ (R00710, EC 1.2.1.3). Catalysed by aldehyde dehydrogenase (NAD+): 111950330, 111964887, 111967313, aldh16a1 (111980446), 112074184, 112074291; aldehyde dehydrogenase family 9 member A1: aldh9a1b (111956650), aldh9a1a.1 (111975454); aldehyde dehydrogenase family 7 member A1: aldh7a1 (111961923).
  Acetaldehyde <=> Acetate. Acetaldehyde + NADP+ + H2O <=> Acetate + NADPH + H+ (R00711, EC 1.2.1.5). Catalysed by aldehyde dehydrogenase (NAD(P)+): aldh3b4 (111973854), 112074680, aldh3b1 (112076015).
  (S)-Lactate <=> Pyruvate. (S)-Lactate + NAD+ <=> Pyruvate + NADH + H+ (R00703, EC 1.1.1.27). Catalysed by L-lactate dehydrogenase: 111951089, 111951474, 111952846, ldhbb (111952996), ldha (111961979).
  Ethanol <=> Acetaldehyde. Ethanol + NADP+ <=> Acetaldehyde + NADPH + H+ (R00746, EC 1.1.1.2). Catalysed by alcohol dehydrogenase (NADP+): akr1a1a (111957378), 111971199, 111975629.
  Ethanol <=> Acetaldehyde. Ethanol + NAD+ <=> Acetaldehyde + NADH + H+ (R00754, EC 1.1.1.1). Catalysed by S-(hydroxymethyl)glutathione dehydrogenase / alcohol dehydrogenase: 111965824, 111968614.
  D-Glucose 1-phosphate <=> alpha-D-Glucose 6-phosphate (R00959, EC 5.4.2.2). Catalysed by phosphoglucomutase: 111957180, 111971365, pgm1 (111975484).

## Modules complete in this genome
  Glycolysis, core module involving three-carbon compounds (M00002)
  Gluconeogenesis, oxaloacetate => fructose-6P (M00003)
  Glycolysis (Embden-Meyerhof pathway), glucose => pyruvate (M00001)
